Organism: Triticum dicoccoides
Source: MapMan bin assignment (PLAZA 5.0)

Genes assigned to this bin (3):
- LOC119290847 (syntaxin-71-like)
- LOC119349424 (syntaxin-71-like)
- LOC119305504 (syntaxin-71-like)

MapMan bin: Cell cycle organisation > cytokinesis > cell-plate formation > SNARE cell-plate vesicle fusion complex > Qc-SNARE component SYP71
Identifier: 13.4.2.3.3
Parent bin: Cell cycle organisation > cytokinesis > cell-plate formation > SNARE cell-plate vesicle fusion complex
